L-methionine biosynthesis via de novo pathway in Falcunculus frontatus

Class: Amino-acid biosynthesis. Proteins placed by automatic annotation (unreviewed entries).

Sub-pathway: L-methionine from L-homocysteine (MetH route)
Step 1 of 1: methionine synthase (EC 2.1.1.13). Genes: Mtr_1 (FALFRO_R14757, A0A7K6LK71)
  (6S)-5-methyl-5,6,7,8-tetrahydrofolate + L-homocysteine = (6S)-5,6,7,8-tetrahydrofolate + L-methionine [RHEA:11172]

Not placed at a step:
Other members. Genes: Bhmt (FALFRO_R00391, A0A7K6LG42)
